Organism: Drosophila melanogaster

Inferred computationally, by protein orthology, from the curated human pathway; names of forms and residue numbers follow that pathway's proteins.

Steps (the source gives no order):

Step 1: SLC24A1-4 exchange extracellular 4Na+ for cytosolic Ca2+, K+
Inputs: K+ [cytosol] + 4 Na+ [extracellular region] + Ca2+ [cytosol]
Outputs: 4 Na+ [cytosol] + Ca2+ [extracellular region] + K+ [extracellular region]
Catalyst: SLC24A1-4 [plasma membrane], calcium, potassium:sodium antiporter activity
Where:
  SLC24A1-4 = any of Nckx30C, Homologues of SLC24A3, Homologues of SLC24A4
  Homologues of SLC24A3 = any of Dmel\CG12061(45-644), zyd(45-644), CG40146 (CG17167)(45-644), SLC24A3 (CG1090)
  Homologues of SLC24A4 = any of Dmel\CG12061(39-622), zyd(39-622), CG40146 (CG17167)(39-622), SLC24A4 (CG1090)
Evidence (PubMed): 10662833, 12379639, 9856482, 11294880, 16357253

Step 2: SLC24A5 exchanges cytosolic 4Na+ for Golgi luminal Ca2+, K+
Inputs: K+ [Golgi lumen] + 4 Na+ [cytosol] + Ca2+ [Golgi lumen]
Outputs: K+ [cytosol] + 4 Na+ [Golgi lumen] + Ca2+ [cytosol]
Catalyst: Homologues of SLC24A5 [trans-Golgi network membrane], calcium, potassium:sodium antiporter activity
Where:
  Homologues of SLC24A5 = any of Dmel\CG12061(30-500), zyd(30-500), CG40146 (CG17167)(30-500), SLC24A5 (CG1090)
Evidence (PubMed): 18166528

Step 3: K+-independent Li+/Ca2+ exchanger transport
Inputs: Ca2+ [cytosol] + 4 Li+ [extracellular region]
Outputs: 4 Li+ [cytosol] + Ca2+ [extracellular region]
Catalyst: Dmel\CG5348 [plasma membrane], calcium:monoatomic cation antiporter activity
Where:
  Li+ = lithium(1+)
Evidence (PubMed): 15060069, 14625281

Step 4: SLC8A1,2,3 exchange 3Na+ for Ca2+
Inputs: 3 Na+ [extracellular region] + Ca2+ [cytosol]
Outputs: 3 Na+ [cytosol] + Ca2+ [extracellular region]
Catalyst: SLC8A1,2,3 [plasma membrane], calcium:sodium antiporter activity
Negative regulators: Homologues of CALM1 [cytosol]
Where:
  SLC8A1,2,3 = any of SLC8A1 (Calx), SLC8A2 (Calx), SLC8A3 (Calx)
  Homologues of CALM1 = any of CALM1 (TpnC41C), CALM1 (TpnC47D), CALM1 (TpnC73F), azot, TpnC4, CALM1 (CG31960), TpnC25D
Evidence (PubMed): 20298697, 26421717, 8021246, 1374913, 12406570

Genes (14): CG1090, CG12061, CG17167, CG31960, CG5348, Calx, Nckx30C, TpnC25D, TpnC4, TpnC41C, TpnC47D, TpnC73F, azot, zyd

These steps make up the pathway: Sodium/Calcium exchangers
Reactome R-DME-425561; GO: calcium ion transmembrane transport (GO:0070588)

Parent pathway: Metal ion SLC transporters

Evidence (PubMed): 14770312, 17716241, 12734757